Organism: Mycolicibacterium vulneris. Proteins placed by automatic annotation (unreviewed entries).

Sub-pathway: L-serine from 3-phospho-D-glycerate
Step 1 of 3: phosphoglycerate dehydrogenase (EC 1.1.1.95); 2-oxoglutarate reductase (EC 1.1.1.399). Genes: B8W69_25280 (A0A1X2KMV6)
  (2R)-3-phosphoglycerate + NAD(+) = 3-phosphooxypyruvate + NADH + H(+) [RHEA:12641]
  (R)-2-hydroxyglutarate + NAD(+) = 2-oxoglutarate + NADH + H(+) [RHEA:49612]
Step 2 of 3: phosphoserine transaminase (EC 2.6.1.52). Genes: serC (B8W69_12010, A0A1X2L3C7)
  O-phospho-L-serine + 2-oxoglutarate = 3-phosphooxypyruvate + L-glutamate [RHEA:14329]
  4-(phosphooxy)-L-threonine + 2-oxoglutarate = (R)-3-hydroxy-2-oxo-4-phosphooxybutanoate + L-glutamate [RHEA:16573]
Step 3 of 3: phosphoserine phosphatase (EC 3.1.3.3). Genes: B8W69_12360 (A0A1X2L3H8)
  O-phospho-L-serine + H2O = L-serine + phosphate [RHEA:21208]
  O-phospho-D-serine + H2O = D-serine + phosphate [RHEA:24873]

Pathway: L-serine biosynthesis (amino-acid biosynthesis) in Mycolicibacterium vulneris.
